Organism: Leucothrix pacifica. Proteins placed by automatic annotation (unreviewed entries).

Other members. Genes: efp (DKW60_06425, A0A317CRX9)

Pathway: polypeptide chain elongation (protein biosynthesis) in Leucothrix pacifica.
